# Fatty acid biosynthesis - Marinobacter salarius
KEGG pathway msr00061
Organism: Marinobacter salarius (Prokaryotes > Bacteria > other Gammaproteobacteria > Marinobacter)
Projected from a reference pathway through KEGG orthologs, so not all of it need apply to this organism.
Class: Metabolism > Lipid metabolism

Reactions
Acetyl-[acyl-carrier protein] + Malonyl-[acyl-carrier protein] => Acetoacetyl-[acp]. Acetyl-[acyl-carrier protein] + Malonyl-[acyl-carrier protein] <=> Acetoacetyl-[acp] + CO2 + Acyl-carrier protein (R04355, EC 2.3.1.179). Catalysed by 3-oxoacyl-[acyl-carrier-protein] synthase II: AU15_10450.
Acetoacetyl-[acp] <=> (3R)-3-Hydroxybutanoyl-[acyl-carrier protein]. (3R)-3-Hydroxybutanoyl-[acyl-carrier protein] + NADP+ <=> Acetoacetyl-[acp] + NADPH + H+ (R04533, EC 1.1.1.100). Catalysed by 3-oxoacyl-[acyl-carrier protein] reductase: fabG (AU15_10440), fabG (AU15_01320), fabG (AU15_01415).
Butyryl-[acp] + Malonyl-[acyl-carrier protein] => 3-Oxohexanoyl-[acp]. Butyryl-[acp] + Malonyl-[acyl-carrier protein] <=> 3-Oxohexanoyl-[acp] + CO2 + Acyl-carrier protein (R04952, EC 2.3.1.179). Catalysed by 3-oxoacyl-[acyl-carrier-protein] synthase II: AU15_10450.
3-Oxohexanoyl-[acp] <=> (3R)-3-Hydroxyhexanoyl-[acyl-carrier protein]. (3R)-3-Hydroxyhexanoyl-[acyl-carrier protein] + NADP+ <=> 3-Oxohexanoyl-[acp] + NADPH + H+ (R04953, EC 1.1.1.100). Catalysed by 3-oxoacyl-[acyl-carrier protein] reductase: fabG.
Hexanoyl-[acp] + Malonyl-[acyl-carrier protein] => 3-Oxooctanoyl-[acp]. Hexanoyl-[acp] + Malonyl-[acyl-carrier protein] <=> 3-Oxooctanoyl-[acp] + CO2 + Acyl-carrier protein (R04957, EC 2.3.1.179). Catalysed by 3-oxoacyl-[acyl-carrier-protein] synthase II: AU15_10450.
3-Oxooctanoyl-[acp] <=> (3R)-3-Hydroxyoctanoyl-[acyl-carrier protein]. (3R)-3-Hydroxyoctanoyl-[acyl-carrier protein] + NADP+ <=> 3-Oxooctanoyl-[acp] + NADPH + H+ (R04536, EC 1.1.1.100). Catalysed by 3-oxoacyl-[acyl-carrier protein] reductase: fabG.
Octanoyl-[acp] + Malonyl-[acyl-carrier protein] => 3-Oxodecanoyl-[acp]. Octanoyl-[acp] + Malonyl-[acyl-carrier protein] <=> 3-Oxodecanoyl-[acp] + CO2 + Acyl-carrier protein (R04960, EC 2.3.1.179). Catalysed by 3-oxoacyl-[acyl-carrier-protein] synthase II: AU15_10450.
3-Oxodecanoyl-[acp] <=> (3R)-3-Hydroxydecanoyl-[acyl-carrier protein]. (3R)-3-Hydroxydecanoyl-[acyl-carrier protein] + NADP+ <=> 3-Oxodecanoyl-[acp] + NADPH (R04534, EC 1.1.1.100). Catalysed by 3-oxoacyl-[acyl-carrier protein] reductase: fabG.
Decanoyl-[acp] + Malonyl-[acyl-carrier protein] => 3-Oxododecanoyl-[acp]. Decanoyl-[acp] + Malonyl-[acyl-carrier protein] <=> 3-Oxododecanoyl-[acp] + CO2 + Acyl-carrier protein (R04963, EC 2.3.1.179). Catalysed by 3-oxoacyl-[acyl-carrier-protein] synthase II: AU15_10450.
3-Oxododecanoyl-[acp] <=> (3R)-3-Hydroxydodecanoyl-[acyl-carrier protein]. (3R)-3-Hydroxydodecanoyl-[acyl-carrier protein] + NADP+ <=> 3-Oxododecanoyl-[acp] + NADPH + H+ (R04964, EC 1.1.1.100). Catalysed by 3-oxoacyl-[acyl-carrier protein] reductase: fabG.
Dodecanoyl-[acyl-carrier protein] + Malonyl-[acyl-carrier protein] => 3-Oxotetradecanoyl-[acp]. Dodecanoyl-[acyl-carrier protein] + Malonyl-[acyl-carrier protein] <=> 3-Oxotetradecanoyl-[acp] + CO2 + Acyl-carrier protein (R04726, EC 2.3.1.179). Catalysed by 3-oxoacyl-[acyl-carrier-protein] synthase II: AU15_10450.
3-Oxotetradecanoyl-[acp] <=> (3R)-3-Hydroxytetradecanoyl-[acyl-carrier protein]. (3R)-3-Hydroxytetradecanoyl-[acyl-carrier protein] + NADP+ <=> 3-Oxotetradecanoyl-[acp] + NADPH + H+ (R04566, EC 1.1.1.100). Catalysed by 3-oxoacyl-[acyl-carrier protein] reductase: fabG.
Tetradecanoyl-[acp] + Malonyl-[acyl-carrier protein] => 3-Oxohexadecanoyl-[acp]. Tetradecanoyl-[acp] + Malonyl-[acyl-carrier protein] <=> 3-Oxohexadecanoyl-[acp] + CO2 + Acyl-carrier protein (R04968, EC 2.3.1.179). Catalysed by 3-oxoacyl-[acyl-carrier-protein] synthase II: AU15_10450.
3-Oxohexadecanoyl-[acp] <=> (3R)-3-Hydroxypalmitoyl-[acyl-carrier protein]. (3R)-3-Hydroxypalmitoyl-[acyl-carrier protein] + NADP+ <=> 3-Oxohexadecanoyl-[acp] + NADPH + H+ (R04543, EC 1.1.1.100). Catalysed by 3-oxoacyl-[acyl-carrier protein] reductase: fabG.
Acetyl-CoA <=> Malonyl-CoA. ATP + Acetyl-CoA + HCO3- <=> ADP + Orthophosphate + Malonyl-CoA (R00742, EC 6.4.1.2). Catalysed by acetyl-CoA carboxylase, biotin carboxylase subunit: AU15_02600; acetyl-CoA carboxylase carboxyl transferase subunit beta: AU15_07550; acetyl-CoA carboxylase biotin carboxyl carrier protein: AU15_02605.
Acetyl-CoA + Malonyl-[acyl-carrier protein] => Acetoacetyl-[acp]. Acetyl-CoA + Malonyl-[acyl-carrier protein] <=> Acetoacetyl-[acp] + CoA + CO2 (R10707, EC 2.3.1.180). Catalysed by 3-oxoacyl-[acyl-carrier-protein] synthase III: AU15_15795.
Hexadecanoic acid => Palmitoyl-CoA. ATP + Hexadecanoic acid + CoA <=> AMP + Palmitoyl-CoA + Diphosphate (R01280, EC 6.2.1.3). Catalysed by long-chain-fatty-acid---CoA ligase: AU15_19510, AU15_06755.
Acyl-[acyl-carrier protein] + Malonyl-[acyl-carrier protein] => 3-Oxoacyl-[acyl-carrier protein]. Acyl-[acyl-carrier protein] + Malonyl-[acyl-carrier protein] <=> 3-Oxoacyl-[acyl-carrier protein] + CO2 + Acyl-carrier protein (R02768, EC 2.3.1.179). Catalysed by 3-oxoacyl-[acyl-carrier-protein] synthase II: AU15_10450.
3-Oxoacyl-[acyl-carrier protein] <=> (3R)-3-Hydroxyacyl-[acyl-carrier protein]. (3R)-3-Hydroxyacyl-[acyl-carrier protein] + NADP+ <=> 3-Oxoacyl-[acyl-carrier protein] + NADPH + H+ (R02767, EC 1.1.1.100). Catalysed by 3-oxoacyl-[acyl-carrier protein] reductase: fabG.
Hexadecanoyl-[acp] + Malonyl-[acyl-carrier protein] => 3-Oxostearoyl-[acp]. Hexadecanoyl-[acp] + Malonyl-[acyl-carrier protein] <=> 3-Oxostearoyl-[acp] + Acyl-carrier protein + CO2 (R07762, EC 2.3.1.179). Catalysed by 3-oxoacyl-[acyl-carrier-protein] synthase II: AU15_10450.
3-Oxostearoyl-[acp] <=> (3R)-3-Hydroxyoctadecanoyl-[acyl-carrier protein]. 3-Oxostearoyl-[acp] + NADPH + H+ <=> (3R)-3-Hydroxyoctadecanoyl-[acyl-carrier protein] + NADP+ (R07763, EC 1.1.1.100). Catalysed by 3-oxoacyl-[acyl-carrier protein] reductase: fabG.
Long-chain fatty acid => Long-chain acyl-CoA. ATP + Long-chain fatty acid + CoA <=> AMP + Diphosphate + Long-chain acyl-CoA (R00390, EC 6.2.1.3). Catalysed by long-chain-fatty-acid---CoA ligase: AU15_19510, AU15_06755.

Other genes on the map
acpP (AU15_10445): acyl carrier protein [K02078]

Modules complete in this genome
beta-Oxidation, acyl-CoA synthesis (M00086)
